Organism: Oryza sativa ssp. japonica
Source: MapMan bin assignment (PLAZA 5.0)

Polypeptide (17):
LOC107278465 LOC112936454 LOC112939278 LOC112939280 LOC112939883 LOC4327506 LOC4332399 LOC9271650 Os01g0178850 Os01g0525350 Os01g0525800 Os05g0110200 Os05g0179100 Os05g0549232 Os12g0573600 RTFL2 RTFL3

MapMan bin: Phytohormone action > signalling peptides > NCRP (non-cysteine-rich-peptide) category > DVL/ROT-peptide activity
Identifier: 11.10.1.6
Parent bin: Phytohormone action > signalling peptides > NCRP (non-cysteine-rich-peptide) category
Child terms with annotated genes: Phytohormone action > signalling peptides > NCRP (non-cysteine-rich-peptide) category > DVL/ROT-peptide activity > DVL/RTFL-precursor polypeptide (17)
